One subsystem of EMBL GEMs Tropicimonas sediminicola DSM 29339, a genome-scale metabolic model of Tropicimonas sediminicola DSM 29339: 4 reactions and 11 genes.
The model file names no subsystems; reactions are grouped by the subsystem or pathway that their identifiers have in BiGG, VMH, KEGG or MetaCyc, so a group may be only a fragment of its pathway.

- ATP + L-Glutamate + Ammonium → ADP + L-Glutamine + H+ + Phosphate in the cytosol. Glutamine synthetase (EC 6.3.1.2), encoded by WP_089231587.1 or WP_089231923.1 or WP_089234172.1.
- L-Glutamine + H2O → L-Glutamate + Ammonium in the cytosol. Glutaminase (EC 6.3.5.5), encoded by WP_089235078.1.
- L-Glutamate + H2O + Nicotinamide adenine dinucleotide → 2-Oxoglutarate + H+ + Nicotinamide adenine dinucleotide - reduced + Ammonium in the cytosol. Glutamate dehydrogenase  NAD (EC 1.4.1.4), encoded by WP_089230681.1.
- 2-Oxoglutarate + L-Glutamine + H+ + Nicotinamide adenine dinucleotide phosphate - reduced → 2 L-Glutamate + Nicotinamide adenine dinucleotide phosphate in the cytosol. Glutamate synthase (NADPH) (EC 1.4.1.13), encoded by (WP_089232014.1 and WP_089233928.1) or (WP_089233688.1 and WP_089233928.1) or (WP_089234042.1 and WP_089234173.1) or (WP_089234173.1 and WP_089234969.1).

Subsystem: Glutamate metabolism